EMBL GEMs Streptomyces puniciscabiei TW1S1: Transport, Outer Membrane Porin
Organism: Streptomyces puniciscabiei TW1S1
78 reactions and 4 genes.
The model file names no subsystems; reactions are grouped by the subsystem or pathway that their identifiers have in BiGG, VMH, KEGG or MetaCyc, so a group may be only a fragment of its pathway.

reaction | equation | compartment | EC | gene rule | PMID
23cAMP transport via diffusion (extracellular to periplasm) | 2',3'-Cyclic AMP [extracellular space] <=> 2',3'-Cyclic AMP [periplasm] | several | - | - | -
23cCMP transport via diffusion (extracellular to periplasm) | 2',3'-Cyclic CMP [extracellular space] <=> 2',3'-Cyclic CMP [periplasm] | several | - | - | -
23cGMP transport via diffusion (extracellular to periplasm) | 2',3'-Cyclic GMP [extracellular space] <=> 2',3'-Cyclic GMP [periplasm] | several | - | - | -
23cUMP transport via diffusion (extracellular to periplasm) | 2',3'-Cyclic UMP [extracellular space] <=> 2',3'-Cyclic UMP [periplasm] | several | - | - | -
Acetate transport via diffusion (extracellular to periplasm) | Acetate [extracellular space] <=> Acetate [periplasm] | several | - | WP_069778986.1 | -
Adenine transport via diffusion (extracellular to periplasm) | Adenine [extracellular space] <=> Adenine [periplasm] | several | - | - | -
Alpha-ketoglutarate transport via diffusion (extracellular to periplasm) | 2-Oxoglutarate [extracellular space] <=> 2-Oxoglutarate [periplasm] | several | - | - | -
GlcNAc-anhMurNAc transport via diffusion (extracellular to periplasm) | N-Acetyl-D-glucosamine(anhydrous)N-Acetylmuramic acid [extracellular space] <=> N-Acetyl-D-glucosamine(anhydrous)N-Acetylmuramic acid [periplasm] | several | - | - | -
L-arabinose transport via diffusion (extracellular to periplasm) | L-Arabinose [extracellular space] <=> L-Arabinose [periplasm] | several | - | - | -
L-asparagine transport via diffusion (extracellular to periplasm) | L-Asparagine [extracellular space] <=> L-Asparagine [periplasm] | several | - | - | -
Arsenite transport via diffusion (extracellular to periplasm) | Arsenite [extracellular space] <=> Arsenite [periplasm] | several | - | - | -
Butyrate transport via diffusion (extracellular to periplasm) | Butyrate (n-C4:0) [extracellular space] <=> Butyrate (n-C4:0) [periplasm] | several | - | WP_069778986.1 | -
Calcium (Ca+2) transport via diffusion (extracellular to periplasm) | Calcium [extracellular space] <=> Calcium [periplasm] | several | 3.6.3.8 | WP_069778986.1 | -
Cadmium (Cd+2) transport via diffusion (extracellular to periplasm) | Cadmium [extracellular space] <=> Cadmium [periplasm] | several | - | WP_069778986.1 | -
Choline transport via diffusion (extracellular to periplasm) | Choline [extracellular space] <=> Choline [periplasm] | several | - | - | -
Cellobiose transport transport via diffusion extracellular to periplasm | Cellobiose [extracellular space] <=> Cellobiose [periplasm] | several | - | WP_069780633.1 or WP_069780855.1 | -
Cellobiose transport via permease | Cellobiose [periplasm] => Cellobiose [cytosol] | several | - | - | -
Chloride (Cl-1) transport via diffusion (extracellular to periplasm) | Chloride [extracellular space] <=> Chloride [periplasm] | several | - | WP_069778986.1 | -
CO2 transport via diffusion (extracellular to periplasm) | CO2 [extracellular space] <=> CO2 [periplasm] | several | - | WP_069778986.1 | -
Cobalt (Co+2) transport via diffusion (extracellular to periplasm) | Co2+ [extracellular space] <=> Co2+ [periplasm] | several | - | WP_069778986.1 | -
L-carnitine transport via diffusion (extracellular to periplasm) | L-Carnitine [extracellular space] <=> L-Carnitine [periplasm] | several | - | - | -
Copper (Cu+2) transport via diffusion (extracellular to periplasm) | Cu2+ [extracellular space] <=> Cu2+ [periplasm] | several | - | WP_069778986.1 | -
D-arabinose transport via diffusion (extracellular to periplasm) | D Arabinose [extracellular space] <=> D Arabinose [periplasm] | several | - | WP_069780633.1 or WP_069780855.1 | -
Decanoate transport via diffusion (extracellular to periplasm) | Decanoate (n-C10:0) [extracellular space] <=> Decanoate (n-C10:0) [periplasm] | several | - | - | -
Deoxyribose transport via diffusion extracellular to periplasm | Deoxyribose [extracellular space] <=> Deoxyribose [periplasm] | several | - | WP_069780855.1 | -
Ethanol transport via diffusion (extracellular to periplasm) | Ethanol [extracellular space] <=> Ethanol [periplasm] | several | - | WP_069778986.1 | -
Iron (II) transport via diffusion (extracellular to periplasm) | Fe2+ [extracellular space] <=> Fe2+ [periplasm] | several | - | WP_069778986.1 | -
Iron (III) transport via diffusion (extracellular to periplasm) | Fe3+ [extracellular space] <=> Fe3+ [periplasm] | several | - | WP_069778986.1 | -
Formamide transport via diffusion extracellular to periplasm | Formamide [extracellular space] <=> Formamide [periplasm] | several | - | WP_069780855.1 | -
Formate transport via diffusion (extracellular to periplasm) | Formate [extracellular space] <=> Formate [periplasm] | several | - | WP_069778986.1 | -
Glycero-3-phosphoethanolamine transport via diffusion (extracellular to periplasm) | Sn-Glycero-3-phosphoethanolamine [extracellular space] <=> Sn-Glycero-3-phosphoethanolamine [periplasm] | several | - | - | -
L-galactonate transport via diffusion (extracellular to periplasm) | L-Galactonate [extracellular space] <=> L-Galactonate [periplasm] | several | - | - | -
D-glucuronat transport via diffusion (extracellular to periplasm) | D-Glucuronate [extracellular space] <=> D-Glucuronate [periplasm] | several | - | WP_069778986.1 | -
Glycine betaine transport via diffusion (extracellular to periplasm) | Glycine betaine [extracellular space] <=> Glycine betaine [periplasm] | several | - | - | -
Glycerol transport via diffusion (extracellular to periplasm) | Glycerol [extracellular space] <=> Glycerol [periplasm] | several | - | WP_069778986.1 | -
H2O transport via diffusion (extracellular to periplasm) | H2O [extracellular space] <=> H2O [periplasm] | several | - | WP_069778986.1 (can also be spontaneous) | -
H2s transport via diffusion (extracellular to periplasm) | Hydrogen sulfide [extracellular space] <=> Hydrogen sulfide [periplasm] | several | - | - | -
Hydrogen transport via diffusion (extracellular to periplasm) | H2 [extracellular space] <=> H2 [periplasm] | several | - | WP_069778986.1 | -
Proton transport via diffusion (extracellular to periplasm) | H+ [extracellular space] <=> H+ [periplasm] | several | - | WP_069778986.1 | -
Hypoxanthine transport via diffusion (extracellular to periplasm) | Hypoxanthine [extracellular space] <=> Hypoxanthine [periplasm] | several | - | WP_069778986.1 | -
L-isoleucine transport via diffusion (extracellular to periplasm) | L-Isoleucine [extracellular space] <=> L-Isoleucine [periplasm] | several | - | WP_069778986.1 | -
Inositol transport via diffusion (extracellular to periplasm) | Myo-Inositol [extracellular space] <=> Myo-Inositol [periplasm] | several | - | - | -
Potassium transport via diffusion (extracellular to periplasm) | Potassium [extracellular space] <=> Potassium [periplasm] | several | - | WP_069778986.1 | -
Lactose transport via diffusion (extracellular to periplasm) | Lactose [extracellular space] <=> Lactose [periplasm] | several | - | - | -
L-leucine transport via diffusion (extracellular to periplasm) | L-Leucine [extracellular space] <=> L-Leucine [periplasm] | several | - | WP_069778986.1 | -
L-lysine transport via diffusion (extracellular to periplasm) | L-Lysine [extracellular space] <=> L-Lysine [periplasm] | several | - | WP_069778986.1 | -
Methanol transport via diffusion (extracellular to periplasm) | Methanol [extracellular space] <=> Methanol [periplasm] | several | - | WP_069778986.1 | -
Magnesium (Mg+2) transport via diffusion (extracellular to periplasm) | Magnesium [extracellular space] <=> Magnesium [periplasm] | several | - | WP_069778986.1 | -
Manganese (Mn+2) transport via diffusion (extracellular to periplasm) | Mn2+ [extracellular space] <=> Mn2+ [periplasm] | several | - | WP_069778986.1 | -
Methanesulfonate transport via diffusion (extracellular to periplasm) | Methanesulfonate [extracellular space] <=> Methanesulfonate [periplasm] | several | - | WP_069778986.1 | -
Sodium transport via diffusion (extracellular to periplasm) | Sodium [extracellular space] <=> Sodium [periplasm] | several | - | WP_069778986.1 | -
Ammonia transport via diffusion (extracellular to periplasm) | Ammonium [extracellular space] <=> Ammonium [periplasm] | several | - | WP_069778986.1 (can also be spontaneous) | -
Nickel transport via diffusion (extracellular to periplasm) | Nickel [extracellular space] <=> Nickel [periplasm] | several | - | WP_069778986.1 | -
Nitrite transport via diffusion (extracellular to periplasm) | Nitrite [extracellular space] <=> Nitrite [periplasm] | several | - | WP_069778986.1 | -
Nitrate transport via diffusion (extracellular to periplasm) | Nitrate [extracellular space] <=> Nitrate [periplasm] | several | - | WP_069778986.1 | -
Oxaloacetate transport via diffusion extracellular to periplasm | Oxaloacetate [extracellular space] <=> Oxaloacetate [periplasm] | several | 5.3.2.2 | WP_069780855.1 | -
Octanoate transport via diffusion (extracellular to periplasm) | Octanoate (n-C8:0) [extracellular space] <=> Octanoate (n-C8:0) [periplasm] | several | - | - | -
Phosphate transport via diffusion (extracellular to periplasm) | Phosphate [extracellular space] <=> Phosphate [periplasm] | several | - | WP_069778986.1 | -
Propionate transport via diffusion | Propionate (n-C3:0) [extracellular space] <=> Propionate (n-C3:0) [periplasm] | several | - | WP_069778986.1 | -
L-Prolinylglycine transport via diffusion (extracellular to periplasm) | L-Prolinylglycine [extracellular space] <=> L-Prolinylglycine [periplasm] | several | - | - | -
Putrescine transport via diffusion (extracellular to periplasm) | Putrescine [extracellular space] <=> Putrescine [periplasm] | several | - | - | -
Pyruvate transport via diffusion (extracellular to periplasm) | Pyruvate [extracellular space] <=> Pyruvate [periplasm] | several | - | WP_069778986.1 | -
Raffinose transport transport via diffusion extracellular to periplasm | Raffinose [extracellular space] <=> Raffinose [periplasm] | several | - | WP_069780633.1 or WP_069780855.1 | -
Ribose transport via diffusion (extracellular to periplasm) | D-Ribose [extracellular space] <=> D-Ribose [periplasm] | several | - | - | -
Salicin transport transport via diffusion extracellular to periplasm | Salicin [extracellular space] <=> Salicin [periplasm] | several | - | WP_069780633.1 or WP_069780855.1 | -
Shikimate transport via diffusion (extracellular to periplasm) | Shikimate [extracellular space] <=> Shikimate [periplasm] | several | - | - | -
Sulfite transport via diffusion (extracellular to periplasm) | Sulfite [extracellular space] <=> Sulfite [periplasm] | several | - | WP_069778986.1 | -
Sulfate transport via diffusion (extracellular to periplasm) | Sulfate [extracellular space] <=> Sulfate [periplasm] | several | - | WP_069778986.1 | -
Spermidine transport via diffusion (extracellular to periplasm) | Spermidine [extracellular space] <=> Spermidine [periplasm] | several | - | - | -
D-tartrate transport via diffusion (extracellular to periplasm) | D-tartrate [extracellular space] <=> D-tartrate [periplasm] | several | - | - | -
Taurine transport via diffusion (extracellular to periplasm) | Taurine [extracellular space] <=> Taurine [periplasm] | several | - | WP_069778986.1 | -
Tetrathionate transport via diffusion extracellular to periplasm | Tetrathionate [extracellular space] <=> Tetrathionate [periplasm] | several | - | WP_069780855.1 | -
L-threonine transport via diffusion (extracellular to periplasm) | L-Threonine [extracellular space] <=> L-Threonine [periplasm] | several | - | - | -
Thiosulfate transport via diffusion (extracellular to periplasm) | Thiosulfate [extracellular space] <=> Thiosulfate [periplasm] | several | - | WP_069778986.1 | -
Uracil transport via diffusion (extracellular to periplasm) | Uracil [extracellular space] <=> Uracil [periplasm] | several | - | - | -
Urea transport via diffusion (extracellular to periplasm) | Urea [extracellular space] <=> Urea [periplasm] | several | - | WP_069776676.1 | -
L-valine transport via diffusion (extracellular to periplasm) | L-Valine [extracellular space] <=> L-Valine [periplasm] | several | - | WP_069778986.1 | -
Zinc (Zn+2) transport via diffusion (extracellular to periplasm) | Zinc [extracellular space] <=> Zinc [periplasm] | several | - | WP_069778986.1 | -